Pathway: Lysine biosynthesis - Methylobacterium terrae
KEGG pathway mtea00300
Organism: Methylobacterium terrae (Prokaryotes > Bacteria > Alphaproteobacteria > Methylobacterium)
The steps and any description are KEGG's general ones. This genome's genes are matched to them by orthology.
Class: Metabolism > Amino acid metabolism

Lysine biosynthesis, succinyl-DAP pathway, aspartate => lysine (module M00016, complete in this genome)
(1) L-Aspartate => 4-Phospho-L-aspartate. ATP + L-Aspartate <=> ADP + 4-Phospho-L-aspartate (R00480, EC 2.7.2.4). Catalysed by aspartate kinase: DK419_07815.
(2) 4-Phospho-L-aspartate => L-Aspartate 4-semialdehyde. L-Aspartate 4-semialdehyde + Orthophosphate + NADP+ <=> 4-Phospho-L-aspartate + NADPH + H+ (R02291, EC 1.2.1.11). Catalysed by aspartate-semialdehyde dehydrogenase: DK419_21005.
(3) L-Aspartate 4-semialdehyde => (2S,4S)-4-Hydroxy-2,3,4,5-tetrahydrodipicolinate. L-Aspartate 4-semialdehyde + Pyruvate <=> (2S,4S)-4-Hydroxy-2,3,4,5-tetrahydrodipicolinate + H2O (R10147, EC 4.3.3.7). Catalysed by 4-hydroxy-tetrahydrodipicolinate synthase: DK419_07540, DK419_10310, DK419_15215, DK419_24025, DK419_26040.
(4) (2S,4S)-4-Hydroxy-2,3,4,5-tetrahydrodipicolinate => 2,3,4,5-Tetrahydrodipicolinate. 2,3,4,5-Tetrahydrodipicolinate + NAD+ + H2O <=> (2S,4S)-4-Hydroxy-2,3,4,5-tetrahydrodipicolinate + NADH + H+ (R04198, EC 1.17.1.8). Catalysed by 4-hydroxy-tetrahydrodipicolinate reductase: DK419_22770. Alternatively: 2,3,4,5-Tetrahydrodipicolinate + NADP+ + H2O <=> (2S,4S)-4-Hydroxy-2,3,4,5-tetrahydrodipicolinate + NADPH + H+ (R04199, EC 1.17.1.8). Catalysed by 4-hydroxy-tetrahydrodipicolinate reductase: DK419_22770.
(5) 2,3,4,5-Tetrahydrodipicolinate => N-Succinyl-2-L-amino-6-oxoheptanedioate. Succinyl-CoA + 2,3,4,5-Tetrahydrodipicolinate + H2O <=> CoA + N-Succinyl-2-L-amino-6-oxoheptanedioate (R04365, EC 2.3.1.117). Catalysed by 2,3,4,5-tetrahydropyridine-2,6-dicarboxylate N-succinyltransferase: dapD (DK419_20190).
(6) N-Succinyl-2-L-amino-6-oxoheptanedioate <=> N-Succinyl-LL-2,6-diaminoheptanedioate. N-Succinyl-LL-2,6-diaminoheptanedioate + 2-Oxoglutarate <=> N-Succinyl-2-L-amino-6-oxoheptanedioate + L-Glutamate (R04475, EC 2.6.1.17). Catalysed by acetylornithine/N-succinyldiaminopimelate aminotransferase: DK419_05585; N-succinyldiaminopimelate aminotransferase: DK419_08220.
(7) N-Succinyl-LL-2,6-diaminoheptanedioate => LL-2,6-Diaminoheptanedioate. N-Succinyl-LL-2,6-diaminoheptanedioate + H2O <=> Succinate + LL-2,6-Diaminoheptanedioate (R02734, EC 3.5.1.18). Catalysed by succinyl-diaminopimelate desuccinylase: DK419_28170.
(8) LL-2,6-Diaminoheptanedioate <=> meso-2,6-Diaminoheptanedioate (R02735, EC 5.1.1.7). Catalysed by diaminopimelate epimerase: DK419_17700.
(9) meso-2,6-Diaminoheptanedioate => L-Lysine. meso-2,6-Diaminoheptanedioate <=> L-Lysine + CO2 (R00451, EC 4.1.1.20). Catalysed by diaminopimelate decarboxylase: lysA (DK419_17495).

Further reactions
  2-Oxoadipate <=> L-2-Aminoadipate. L-2-Aminoadipate + 2-Oxoglutarate <=> 2-Oxoadipate + L-Glutamate (R01939, EC 2.6.1.39). Catalysed by 2-aminoadipate transaminase: DK419_10965.
  meso-2,6-Diaminoheptanedioate => UDP-N-acetylmuramoyl-L-alanyl-gamma-D-glutamyl-meso-2,6-diaminopimelate. ATP + UDP-N-acetylmuramoyl-L-alanyl-D-glutamate + meso-2,6-Diaminoheptanedioate <=> ADP + Orthophosphate + UDP-N-acetylmuramoyl-L-alanyl-gamma-D-glutamyl-meso-2,6-diaminopimelate (R02788, EC 6.3.2.13). Catalysed by UDP-N-acetylmuramoyl-L-alanyl-D-glutamate--2,6-diaminopimelate ligase: DK419_01135.
  UDP-N-acetylmuramoyl-L-alanyl-gamma-D-glutamyl-meso-2,6-diaminopimelate => UDP-N-acetylmuramoyl-L-alanyl-D-glutamyl-6-carboxy-L-lysyl-D-alanyl-D-alanine. ATP + UDP-N-acetylmuramoyl-L-alanyl-gamma-D-glutamyl-meso-2,6-diaminopimelate + D-Alanyl-D-alanine <=> ADP + Orthophosphate + UDP-N-acetylmuramoyl-L-alanyl-D-glutamyl-6-carboxy-L-lysyl-D-alanyl-D-alanine (R04617, EC 6.3.2.10). Catalysed by UDP-N-acetylmuramoyl-tripeptide--D-alanyl-D-alanine ligase: DK419_01130.
  L-Homoserine <=> L-Aspartate 4-semialdehyde. L-Homoserine + NAD+ <=> L-Aspartate 4-semialdehyde + NADH + H+ (R01773, EC 1.1.1.3). Catalysed by homoserine dehydrogenase: DK419_18720.
  L-Homoserine <=> L-Aspartate 4-semialdehyde. L-Homoserine + NADP+ <=> L-Aspartate 4-semialdehyde + NADPH + H+ (R01775, EC 1.1.1.3). Catalysed by homoserine dehydrogenase: DK419_18720.

Modules complete in this genome
  Lysine biosynthesis, succinyl-DAP pathway, aspartate => lysine (M00016)
